One subsystem of 2707299.3 (emmamglass/ProbioticsAndWomensHealth), a genome-scale metabolic model of Adlercreutzia hattorii: 8 reactions and 56 genes.
The model file names no subsystems; reactions are grouped by the subsystem or pathway that their identifiers have in BiGG, VMH, KEGG or MetaCyc, so a group may be only a fragment of its pathway.
The model names genes by KEGG entries, such as sse:Ssed_0358. These are probably homologs, not this organism's own genes.

- Methyl sulfide + mql7 + H2O ⇌ DMSO + Menaquinol in the cytosol. dimethyl sulfide:menaquinone oxidoreductase (EC 1.8.5.3), encoded by sse:Ssed_0358 or aeq:AEQU_0195 or aeq:AEQU_0194 or aeq:AEQU_1213 or eyy:EGYY_23470 or eyy:EGYY_10100 or cpas:Clopa_4252 or hsn:DV733_15210 or hsn:DV733_12500 or vsh:BSZ05_00315 or hme:HFX_2207 or lpil:LIP_0374 or ddh:Desde_1874 or eyy:EGYY_10110 or baci:B1NLA3E_19160 or hmu:Hmuk_3264 or nag:AArcMg_2231 or shi:Shel_07320 or cut:CUTER_00970 or hhsr:HSR6_0501 or vaf:D1115_21315 or aeq:AEQU_0349 or aeq:AEQU_2165 or lri:NCTC12151_03035 or aeq:AEQU_0845 or bto:WQG_10790 or cnt:JT31_05225 or enf:AKI40_2968 or dmt:DESME_14845 or lpil:LIP_0379 or ccv:CCV52592_2107 or hale:G3A49_07265 or csz:CSSP291_09155 or gpa:GPA_11580 or ecoo:ECRM13514_1001 or aeq:AEQU_1212 or cua:CU7111_0812 or aeq:AEQU_0598 or lee:DVA44_11410.
- H2O + 3-phosphoadenylylsulfate → Phosphate + APS in the cytosol. 3'-Phospho-5'-Adenylyl Sulfate 3'-Phosphohydrolase (EC 3.1.3.7), encoded by aeq:AEQU_0967.
- APS + FADH2 → FAD + AMP + H+ + Sulfite in the cytosol. Amp,Sulfite:Acceptor Oxidoreductase (Adenosine-5'-Phosphosulfate-Forming) (EC 1.8.99.2), encoded by str:Sterm_3521.
- Sulfite + 2 Cytochrome c3+ + H2O ⇌ Sulfate + 2 Cytochrome c2+ + 3 H+ in the cytosol. Sulfite:ferricytochrome-c oxidoreductase (EC 1.8.2.1), encoded by axy:AXYL_00293 or pnu:Pnuc_1487 or muz:H4N58_11415 or roo:G5S37_03300 or poh:DPM16_08065 or miv:C4E04_02845 or pfib:PI93_023760 or rmn:TK49_01925 or kqi:F1D05_28535 or aka:TKWG_16985 or meh:M301_1844.
- HCN + H2S2O3 ⇌ Thiocyanate + H+ + Sulfite in the cytosol. thiosulfate:cyanide sulfurtranserase (EC 2.8.1.1), encoded by asz:ASN_2036.
- H2O + O2 + Sulfite → H2O2 + Sulfate + H+ in the cytosol. Sulfite oxidase (EC 1.8.3.1), encoded by simp:C6571_07160 or mad:HP15_3125.
- Alkanesulfonate + O2 + FMNH2 ⇌ H2O + FMN + Sulfite + RCHO in the cytosol. alkanesulfonate, reduced-FMN:oxygen oxidoreductase (EC 1.14.14.5), encoded by palc:A0T30_02910.
- H2O + Homocysteine → NH3 + H+ + 2-Oxobutyrate + H2S in the cytosol. L-Homocysteine Hydrogen-Sulfide-Lyase (Deaminating; 2-Oxobutanoate-Forming) (EC 4.4.1.2), no gene assigned.

Subsystem: Sulfur metabolism